Organism: Mus musculus (translated from human by orthology)
Modification: phosphorylation

Substrates and sites (the sources may list a subunit or partner of the modifying enzyme):
- [this protein]: Thr157 [PhosphoSite, SIGNOR; PMID 21986944]; Tyr159 [PhosphoSite, SIGNOR; PMID 21986944]

Enzyme: Mak
Protein name: Serine/threonine-protein kinase MAK